EMBL GEMs Marinobacterium litorale DSM 23545: Citric Acid Cycle
Organism: Marinobacterium litorale DSM 23545
13 reactions and 19 genes.
The model file names no subsystems; reactions are grouped by the subsystem or pathway that their identifiers have in BiGG, VMH, KEGG or MetaCyc, so a group may be only a fragment of its pathway.

1. Oxoglutarate dehydrogenase (dihydrolipoamide S-succinyltransferase), EC 2.3.1.61
   CoA + S Succinyldihydrolipoamide -> Succinyl-CoA + Dihydrolipoamide  (cytosol)
   Genes: WP_027852203.1 or WP_027854461.1

2. Succinyl-CoA synthetase (ADP-forming), EC 6.2.1.5
   ATP + CoA + Succinate <-> ADP + Phosphate + Succinyl-CoA  (cytosol)
   Genes: WP_027854458.1 and WP_027854459.1

3. Fumarase, EC 4.2.1.2
   Fumarate + H2O <-> L-Malate  (cytosol)
   Genes: WP_027852786.1 or WP_027854589.1

4. Malate dehydrogenase, EC 1.1.1.37
   L-Malate + NAD+ <-> H+ + NADH + Oxaloacetate  (cytosol)
   Genes: WP_027854384.1 or WP_027855719.1

5. Citrate synthase, EC 2.3.3.3
   Acetyl-CoA + H2O + Oxaloacetate -> Citrate + CoA + H+  (cytosol)
   Genes: WP_027854467.1

6. Aconitase, EC 4.2.1.3
   Citrate <-> Isocitrate  (cytosol)
   Genes: WP_027853674.1 or WP_036233293.1

7. Aconitase (half-reaction B, Isocitrate hydro-lyase), EC 4.2.1.3
   Cis-Aconitate + H2O <-> Isocitrate  (cytosol)
   Genes: WP_027853674.1 or WP_036233293.1

8. Isocitrate dehydrogenase (NADP), EC 1.1.1.42
   Isocitrate + NADP+ <-> 2-Oxoglutarate + CO2 + NADPH  (cytosol)
   Genes: WP_027852272.1

9. 2-Oxogluterate dehydrogenase, EC 2.3.1.61
   2-Oxoglutarate + CoA + NAD+ -> CO2 + NADH + Succinyl-CoA  (cytosol)
   Genes: WP_027854460.1 and WP_027854461.1 and WP_084404034.1

10. Aconitase (half-reaction A, Citrate hydro-lyase), EC 4.2.1.3
   Citrate <-> Cis-Aconitate + H2O  (cytosol)
   Genes: WP_027853674.1 or WP_036233293.1

11. Malate dehydrogenase (ubiquinone 8 as acceptor)
   L-Malate + Ubiquinone-8 -> Oxaloacetate + Ubiquinol-8  (cytosol)
   Genes: WP_027854120.1

12. Malate dehydrogenase (menaquinone 8 as acceptor)
   L-Malate + Menaquinone 8 -> Menaquinol 8 + Oxaloacetate  (cytosol)
   Genes: WP_027854120.1

13. Succinate dehydrogenase, EC 1.3.5.1
   FADH2 + Fumarate -> FAD + Succinate  (cytosol)
   Genes: WP_027854463.1 and WP_027854464.1 and WP_027854465.1 and WP_027854466.1

Genes: WP_027853674.1, WP_036233293.1, WP_027852203.1, WP_027854461.1, WP_027854460.1, WP_084404034.1, WP_027854467.1, WP_027852786.1, WP_027854589.1, WP_027852272.1, WP_027854384.1, WP_027855719.1, WP_027854120.1, WP_027854463.1, WP_027854464.1, WP_027854465.1, WP_027854466.1, WP_027854458.1, WP_027854459.1